Carbapenem biosynthesis - Geobacillus zalihae
KEGG pathway gza00332
Organism: Geobacillus zalihae (Prokaryotes > Bacteria > Bacilli > Geobacillus)
Projected from a reference pathway through KEGG orthologs, so not all of it need apply to this organism.
Class: Metabolism > Biosynthesis of other secondary metabolites

[Reactions]
  L-Glutamate => L-Glutamyl 5-phosphate. ATP + L-Glutamate <=> ADP + L-Glutamyl 5-phosphate (R00239, EC 2.7.2.11). Catalysed by glutamate 5-kinase: IC807_06220.
  L-Glutamyl 5-phosphate => L-Glutamate 5-semialdehyde. L-Glutamate 5-semialdehyde + Orthophosphate + NADP+ <=> L-Glutamyl 5-phosphate + NADPH + H+ (R03313, EC 1.2.1.41). Catalysed by glutamate-5-semialdehyde dehydrogenase: IC807_06225.
